Organism: Setaria italica
Source: MapMan bin assignment (PLAZA 5.0)

Genes assigned to this bin (1):
- Seita.5G208400

MapMan bin: Vesicle trafficking > exocytic trafficking > exocytosis regulation > Exocyst-associated SCD complex > component SCD1
Identifier: 22.5.2.1.1
Parent bin: Vesicle trafficking > exocytic trafficking > exocytosis regulation > Exocyst-associated SCD complex
